phosphatidylglycerol biosynthesis I (plastidic)

Organism: Zea mays HP301
Source: MaizeGDB_E2P2_HP301 E2P2 pathway table (computationally predicted pathway/genome database)

Identifier: PWY4FS-7
Pathway class: Phosphatidylglycerol Biosynthesis
Sub-pathways: CDP-diacylglycerol biosynthesis II
Evidence in the reference record: computational

Summary (from the reference record of this pathway):
This pathway occurs in the plastid. Plastid envelop and thylakoid membranes are predominated by glycolipids. Phosphatidylglycerol is the the only phospholipid found in chloroplast thylakoids, and is critical for the structural and functional integrity of the thylakoid membranes. In this pathway, phosphatidylglycerol is assembled de novo from the newly synthesized fatty acids (acyl-ACPs) within the plastid. It is also referred as the prokaryotic pathway. In Arabidopsis, this pathway accounts for about 85% of phosphatidylglycerol in the plastid.

Steps:
[CDP-diacylglycerol biosynthesis II]
1. glycerone phosphate + NAD(P)H + H+ => sn-glycerol 3-phosphate + NAD(P)+ (EC 1.1.1.94; GLYC3PDEHYDROGBIOSYN-RXN)
   no enzyme is linked to this step in the database
2. an acyl-[acyl-carrier protein] + sn-glycerol 3-phosphate => a 2-lysophosphatidate + a soluble [acyl-carrier protein] (EC 2.3.1.15; RXN-10462)
   enzyme: glycerol-3-phosphate 1-O-acyltransferase, encoded by Zm00027ab005620, Zm00027ab024770, Zm00027ab048400, Zm00027ab056750, Zm00027ab064000, Zm00027ab116660, Zm00027ab128750, Zm00027ab138490, Zm00027ab149430, Zm00027ab161270, Zm00027ab175540, Zm00027ab229010, Zm00027ab294750, Zm00027ab328070, Zm00027ab352350, Zm00027ab356250, Zm00027ab363960, Zm00027ab401460
3. a 2-lysophosphatidate + an acyl-[acyl-carrier protein] => a phosphatidate + a soluble [acyl-carrier protein] (EC 2.3.1.51; 1-ACYLGLYCEROL-3-P-ACYLTRANSFER-RXN)
   enzyme: 1-acylglycerol-3-phosphate O-acyltransferase, encoded by Zm00027ab103560, Zm00027ab115970, Zm00027ab153330, Zm00027ab167990, Zm00027ab225040, Zm00027ab297090
4. CTP + a phosphatidate + H+ => a CDP-diacylglycerol + diphosphate (EC 2.7.7.41; CDPDIGLYSYN-RXN)
   enzyme: phosphatidate cytidylyltransferase, encoded by Zm00027ab098670, Zm00027ab154590, Zm00027ab205280, Zm00027ab212600, Zm00027ab234940, Zm00027ab285800, Zm00027ab375280, Zm00027ab427620
5. a CDP-diacylglycerol + sn-glycerol 3-phosphate => CMP + a phosphatidylglycerophosphate + H+ (EC 2.7.8.5; PHOSPHAGLYPSYN-RXN)
   enzyme: CDP-diacylglycerol--glycerol-3-phosphate 1-phosphatidyltransferase, encoded by Zm00027ab152980
6. a phosphatidylglycerophosphate + H2O => a phosphatidylglycerol + phosphate (EC 3.1.3.27; PGPPHOSPHA-RXN)
   enzyme: phosphatidylglycerophosphatase, encoded by Zm00027ab152750

Genes (34): Zm00027ab005620, Zm00027ab024770, Zm00027ab048400, Zm00027ab056750, Zm00027ab064000, Zm00027ab116660, Zm00027ab128750, Zm00027ab138490, Zm00027ab149430, Zm00027ab161270, Zm00027ab175540, Zm00027ab229010, Zm00027ab294750, Zm00027ab328070, Zm00027ab352350, Zm00027ab356250, Zm00027ab363960, Zm00027ab401460, Zm00027ab103560, Zm00027ab115970, Zm00027ab153330, Zm00027ab167990, Zm00027ab225040, Zm00027ab297090, Zm00027ab098670, Zm00027ab154590, Zm00027ab205280, Zm00027ab212600, Zm00027ab234940, Zm00027ab285800, Zm00027ab375280, Zm00027ab427620, Zm00027ab152980, Zm00027ab152750
